A KEGG organism pathway
Organism: Phyllopteryx taeniolatus (common seadragon) (Eukaryotes > Animals > Fishes > other Teleostei)
Projected from a reference pathway through KEGG orthologs, so not all of it need apply to this organism.

Reactions:
- 3-Methyl-2-oxobutanoic acid => L-Valine. L-Valine + 2-Oxoglutarate <=> 3-Methyl-2-oxobutanoic acid + L-Glutamate (R01214, EC 2.6.1.42). Catalysed by branched-chain amino acid aminotransferase: bcat2 (133465558).
- (S)-3-Methyl-2-oxopentanoic acid => L-Isoleucine. L-Isoleucine + 2-Oxoglutarate <=> (S)-3-Methyl-2-oxopentanoic acid + L-Glutamate (R02199, EC 2.6.1.42). Catalysed by branched-chain amino acid aminotransferase: bcat2.
- L-Threonine => 2-Oxobutanoate. L-Threonine <=> 2-Oxobutanoate + Ammonia (R00996, EC 4.3.1.19). Catalysed by threonine dehydratase: 133485472; L-serine/L-threonine ammonia-lyase: sdsl (133487922).
- L-Leucine <=> 4-Methyl-2-oxopentanoate. L-Leucine + 2-Oxoglutarate <=> 4-Methyl-2-oxopentanoate + L-Glutamate (R01090, EC 2.6.1.42). Catalysed by branched-chain amino acid aminotransferase: bcat2.

The pathway described above: Valine, leucine and isoleucine biosynthesis - Phyllopteryx taeniolatus (common seadragon)
KEGG pathway ptao00290
Class: Metabolism > Amino acid metabolism
